Organism: Candidatus Heimdallarchaeota archaeon bin272, genome GCA_020348965.1 (Asgardarchaeota); 1 of 27 orthologous groups of one pathway present.

- PilF, Type IV pilus assembly pilotin PilF, contains TPR repeats (COG3063): JSV04_03665 (UCE14281.1, 234 aa), JSV04_11490 (UCE12804.1, 921 aa)
Not found in this genome: EpsS (COG6003), FimT (COG4970), GspC (COG3031), GspD (COG1450), GspE (COG2804), GspF (COG1459), GspL (COG4972), GspM (COG3166), GspN (COG6001), GspO (COG1989), GspO (COG2165), GspS (COG6002), ComE (COG4796), PulJ (COG4795), PilO (COG3167), FimV (COG3170), PilA (COG4969), PilE (COG4968), PilJ (COG6004), PilT (COG2805), PilV (COG4967), PilW (COG4966), PilX (COG4726), PilY1 (COG3419), PilX2 (COG6006), PilY2 (COG6005)

Pathway or system: Type II secretion/Type IV pili.
